Iron-sulfur cluster biosynthesis in Ceratobasidium theobromae

Class: Cofactor biosynthesis. Proteins placed by automatic annotation (unreviewed entries).

Other members. Genes: CTheo_5029 (A0A5N5QIF1)
